Edwardsiella ictaluri Ei-39shipment9
====================================

Carbohydrate-active enzymes of this genome, by CAZy family (locus or protein name [GenBank protein]).
Taxonomy ID: 67780
Lineage: cellular organisms; Bacteria; Pseudomonadati; Pseudomonadota; Gammaproteobacteria; Enterobacterales; Hafniaceae; Edwardsiella
Glycoside Hydrolases (GH) in 24 proteins; GlycosylTransferases (GT) in 26 proteins; Polysaccharide Lyases (PL) in 1 proteins; Carbohydrate Esterases (CE) in 2 proteins; Carbohydrate-Binding Modules (CBM) in 5 proteins

GH2 (1): AAGU66_14965 (UidA) [XHQ35512.1]
GH3 (1): AAGU66_11535 (BglX) [XHQ34950.1]
GH4 (2): AAGU66_07700 [XHQ37211.1]; AAGU66_14920 [XHQ35506.1]
GH8 (1): AAGU66_16505 (BcsZ) [XHQ35783.1]
GH18+GH18 (1): AAGU66_09385 [XHQ34586.1]
GH20 (1): AAGU66_12690 [XHQ37527.1]
GH23 (4): AAGU66_01250 (MltC) [XHQ36125.1]; AAGU66_02625 (SltY) [XHQ37394.1]; AAGU66_03835 (MltF) [XHQ36574.1]; AAGU66_12930 [XHQ35178.1]
GH23+CBM50+CBM50 (1): AAGU66_13880 (MltD) [XHQ35341.1]
GH73 (1): AAGU66_05765 (FlgJ) [XHQ36891.1]
GH77 (1): AAGU66_16115 (MalQ) [XHQ35719.1]
GH102 (1): AAGU66_03525 (MltA) [XHQ36518.1]
GH103 (1): AAGU66_12220 (MltB) [XHQ35073.1]
GH105 (1): AAGU66_12120 [XHQ35054.1]
GH108 (2): AAGU66_08705 [XHQ34478.1]; AAGU66_09805 [XHQ34648.1]
GH154 (1): AAGU66_12135 [XHQ35057.1]
GH186 (1): AAGU66_05355 [XHQ36828.1]
GHnc (1): AAGU66_17950 [XHQ37635.1]
GT2 (1): AAGU66_06045 (ArnC) [XHQ36937.1]
GT4 (6): AAGU66_00290 [XHQ35975.1]; AAGU66_00270 [XHQ35971.1]; AAGU66_05530 [XHQ36858.1]; AAGU66_00265 [XHQ35970.1]; AAGU66_00285 (fragment) [XHQ35974.1]; AAGU66_05525 [XHQ36857.1]
GT5 (1): AAGU66_16140 (GlgA) [XHQ35724.1]
GT9 (2): AAGU66_00275 (RfaQ) [XHQ35972.1]; AAGU66_00305 (RfaF) [XHQ35978.1]
GT19 (1): AAGU66_03680 (LpxB) [XHQ36549.1]
GT25 (3): AAGU66_11015 [XHQ34859.1]; AAGU66_05520 [XHQ36856.1]; AAGU66_11035 [XHQ34861.1]
GT28 (1): AAGU66_03140 (MurG) [XHQ36453.1]
GT30 (1): AAGU66_00260 (WaaA) [XHQ35969.1]
GT35 (2): AAGU66_16145 (GlgP) [XHQ37567.1]; AAGU66_16110 (MalP) [XHQ35718.1]
GT51 (3): AAGU66_03420 (MrcB) [XHQ36502.1]; AAGU66_15920 (MrcA) [XHQ35685.1]; AAGU66_02570 (MtgA) [XHQ36355.1]
GT52 (1): AAGU66_05555 [XHQ36863.1]
GT56 (1): AAGU66_00450 [XHQ36005.1]
GT119 (1): AAGU66_12880 (MrdB) [XHQ35168.1]
GT120 (1): AAGU66_00455 (WzyE) [XHQ36006.1]
GT121 (1): AAGU66_00295 [XHQ35976.1]
PL8 (1): AAGU66_14330 [XHQ35410.1]
CE9 (1): AAGU66_12115 (NagA) [XHQ35053.1]
CE11 (1): AAGU66_03170 (LpxC) [XHQ36459.1]
CBM48+GH13 (2): AAGU66_16125 (GlgB) [XHQ35721.1]; AAGU66_16130 (GlgX) [XHQ35722.1]
CBM50 (1): AAGU66_06875 (MepM) [XHQ37069.1]
CBM50+CBM50 (1): AAGU66_01620 (AmiB) [XHQ37384.1]